61622 (GEMsforTrophicLevels): Beta oxidation of branched-chain fatty acids (mitochondrial)
Organism: Rhinopithecus roxellana
13 reactions and 10 genes.

reaction | equation | compartment | EC | gene rule | PMID
HMR_3522: Medium-Chain Acyl Coenzyme A Dehydrogenase | 4(R),8-dimethyl-nonanoyl-CoA + FAD → 4(R),8-dimethyl-trans-2-nonenoyl-CoA + FADH2 | mitochondria | 1.3.8.7, 1.3.8.8 | ACADL or ACADM | 10407780, 9819701, 9469587
HMR_3523 | 4(R),8-dimethyl-trans-2-nonenoyl-CoA + H2O → 3(S)-hydroxy-4(R),8-dimethyl-nonanoyl-CoA | mitochondria | 4.2.1.17 | HADHA and EHHADH and ECHS1 | 10407780, 9819701, 9469587
HMR_3524 | 3(S)-hydroxy-4(R),8-dimethyl-nonanoyl-CoA + NAD+ → 3-oxo-4(R),8-dimethyl-nonanoyl-CoA + H+ + NADH | mitochondria | 1.1.1.35, 1.1.1.211 | HSD17B10 and HADHA and HADH | 10407780, 9819701, 9469587
HMR_3525 | 3-oxo-4(R),8-dimethyl-nonanoyl-CoA + CoA → 2(R),6-dimethyl-heptanoyl-CoA + acetyl-CoA | mitochondria | 2.3.1.16, 1.1.1.211 | HADHB and HADHA and ACAA2 | 10407780, 9819701, 9469587
HMR_3526 | 2(R),6-dimethyl-heptanoyl-CoA → 2(S),6-dimethyl-heptanoyl-CoA | mitochondria | 5.1.99.4 | AMACR | 10407780, 9819701, 9469587
HMR_3527 | 2(S),6-dimethyl-heptanoyl-CoA + FAD → 2,6-dimethyl-trans-2-heptenoyl-CoA + FADH2 | mitochondria | 1.3.8.7, 1.3.8.8 | ACADL or ACADM | 10407780, 9819701, 9469587
HMR_3528 | 2,6-dimethyl-trans-2-heptenoyl-CoA + H2O → 3(S)-hydroxy-2(S),6-dimethyl-heptanoyl-CoA | mitochondria | 4.2.1.17 | HADHA and EHHADH and ECHS1 | 9469587, 10407780, 9819701
HMR_3529 | 3(S)-hydroxy-2(S),6-dimethyl-heptanoyl-CoA + NAD+ → 3-oxo-(2S)-methylisocapryloyl-CoA + H+ + NADH | mitochondria | 1.1.1.35, 1.1.1.211 | HSD17B10 and HADHA and HADH | 10407780, 9819701, 9469587
HMR_3530 | 3-oxo-(2S)-methylisocapryloyl-CoA + CoA → 4-methyl-pentanoyl-CoA + propanoyl-CoA | mitochondria | 2.3.1.16, 1.1.1.211 | HADHB and HADHA and ACAA2 | 10407780, 9819701, 9469587
HMR_3531 | 4-methyl-pentanoyl-CoA + FAD → 4-methyl-trans-2-pentenoyl-CoA + FADH2 | mitochondria | 1.3.8.7, 1.3.8.8 | ACADL or ACADM | 9469587, 9819701, 10407780
HMR_3532 | 4-methyl-trans-2-pentenoyl-CoA + H2O → 3(S)-hydroxy-4-methyl-pentanoyl-CoA | mitochondria | 4.2.1.17 | HADHA and EHHADH and ECHS1 | 10407780, 9819701, 9469587
HMR_3533 | 3(S)-hydroxy-4-methyl-pentanoyl-CoA + NAD+ → 3-oxo-4-methyl-pentanoyl-CoA + H+ + NADH | mitochondria | 1.1.1.35, 1.1.1.211 | HSD17B10 and HADHA and HADH | 10407780, 9819701, 9469587
HMR_3534 | 3-oxo-4-methyl-pentanoyl-CoA + CoA → acetyl-CoA + isobutyryl-CoA | mitochondria | 2.3.1.16, 1.1.1.211 | HADHB and HADHA and ACAA2 | 10407780, 9819701, 9469587

Genes: ACADL, ACADM, HADHA, EHHADH, ECHS1, HSD17B10, HADH, HADHB, ACAA2, AMACR